EMBL GEMs Cellulophaga lytica DSM 7489: Oxidative Phosphorylation
Organism: Cellulophaga lytica DSM 7489
6 reactions and 13 genes.
The model file names no subsystems; reactions are grouped by the subsystem or pathway that their identifiers have in BiGG, VMH, KEGG or MetaCyc, so a group may be only a fragment of its pathway.

1. Cytochrome c oxidase, synechocystis (2 protons)
   4 H+ [cytosol] + 0.5 O2 [periplasm] + 2 Ferrocytochrome c6 [periplasm] → 2 H+ [periplasm] + H2O [periplasm] + 2 Ferricytochrome c6 [periplasm]
   Genes: CELLY_RS09350 and CELLY_RS09355 and CELLY_RS09460

2. NADPH Quinone Reductase (Ubiquinone-8)
   H+ + NADPH + Ubiquinone-8 → NADP+ + Ubiquinol-8  (cytosol)
   Genes: CELLY_RS14405

3. Nitrite Reductase (NADH), EC 1.7.1.4
   5 H+ + 3 NADH + Nitrite → 2 H2O + 3 NAD+ + Ammonium  (cytosol)
   Genes: nirB and WP_034646235.1

4. QRr
   H+ + NADPH + Ubiquinone → NADP+ + Ubiquinol  (cytosol)
   Genes: CELLY_RS14435

5. Thioredoxin reductase (NADPH), EC 1.8.1.9
   H+ + NADPH + Oxidized thioredoxin → NADP+ + Reduced thioredoxin  (cytosol)
   Genes: CELLY_RS04430 or CELLY_RS04725 or CELLY_RS09275 or CELLY_RS16755 or trxB or (trxA and trxB) or (CELLY_RS09275 and trxB) or (CELLY_RS16755 and trxB)

6. Thiosulfate Dehydrogenase ubiquinone 8  periplasm
   Ubiquinol-8 [cytosol] + 2 H+ [periplasm] + Thiosulfate [periplasm] → 2 H+ [cytosol] + Ubiquinone-8 [cytosol] + Hydrogen sulfide [periplasm] + Sulfite [periplasm]

Genes: CELLY_RS09350, CELLY_RS09355, CELLY_RS09460, CELLY_RS14405, nirB, WP_034646235.1, CELLY_RS14435, CELLY_RS04430, CELLY_RS04725, CELLY_RS09275, CELLY_RS16755, trxB, trxA